TCA cycle, glyoxylate bypass in Geminicoccaceae bacterium SCSIO 64248

Genome GCA_029814805.1 (Alphaproteobacteria); 1 of 2 orthologous groups present.

- AceB, Malate synthase (COG2225; EC 2.3.3.9): P4R82_08555 (WGF89968.1, 719 aa)
  glyoxylate + acetyl-CoA + H2O = (S)-malate + CoA + H(+)
Not found in this genome: AceA (COG2224)
